Urea cycle in Schizopora paradoxa

Class: Nitrogen metabolism. Proteins placed by automatic annotation (unreviewed entries).

Sub-pathway: L-ornithine and urea from L-arginine
Step 1 of 1: arginase (EC 3.5.3.1). Genes: SCHPADRAFT_81376 (A0A0H2SBW9)
  L-arginine + H2O = urea + L-ornithine [RHEA:20569]
